Organism: Geodermatophilus amargosae. Proteins placed by automatic annotation (unreviewed entries).

Sub-pathway: L-cysteine from L-homocysteine and L-serine
Step 1 of 2: cystathionine beta-synthase (EC 4.2.1.22). Genes: SAMN05660657_00605 (A0A1I6XSJ4)
  L-homocysteine + L-serine = L,L-cystathionine + H2O [RHEA:10112]

Pathway: L-cysteine biosynthesis (amino-acid biosynthesis) in Geodermatophilus amargosae.
